A KEGG organism pathway
Organism: Rhodocytophaga rosea (Prokaryotes > Bacteria > Bacteroidota > Rhodocytophaga)
Genes are placed on KEGG's reference pathway by orthology. The organism may not use every step.

## Reaction sequence 1
1. 5-Phospho-alpha-D-ribose 1-diphosphate + L-Glutamine => 5-Phosphoribosylamine. 5-Phosphoribosylamine + Diphosphate + L-Glutamate <=> L-Glutamine + 5-Phospho-alpha-D-ribose 1-diphosphate + H2O (R01072, EC 2.4.2.14). Catalysed by amidophosphoribosyltransferase: GXP67_28220.
2. 5-Phosphoribosylamine => 5'-Phosphoribosylglycinamide. ATP + 5-Phosphoribosylamine + Glycine <=> ADP + Orthophosphate + 5'-Phosphoribosylglycinamide (R04144, EC 6.3.4.13). Catalysed by phosphoribosylamine---glycine ligase: purD (GXP67_23450).
3. 5'-Phosphoribosylglycinamide => 5'-Phosphoribosyl-N-formylglycinamide. 10-Formyltetrahydrofolate + 5'-Phosphoribosylglycinamide <=> Tetrahydrofolate + 5'-Phosphoribosyl-N-formylglycinamide (R04325, EC 2.1.2.2). Catalysed by phosphoribosylglycinamide formyltransferase 1: GXP67_19180. Alternatively: Formate + ATP + 5'-Phosphoribosylglycinamide <=> ADP + Orthophosphate + 5'-Phosphoribosyl-N-formylglycinamide (R06974, EC 6.3.1.21). Catalysed by phosphoribosylglycinamide formyltransferase 2: purT (GXP67_23885).
4. 5'-Phosphoribosyl-N-formylglycinamide => 2-(Formamido)-N1-(5'-phosphoribosyl)acetamidine. ATP + 5'-Phosphoribosyl-N-formylglycinamide + L-Glutamine + H2O <=> ADP + Orthophosphate + 2-(Formamido)-N1-(5'-phosphoribosyl)acetamidine + L-Glutamate (R04463, EC 6.3.5.3). Catalysed by phosphoribosylformylglycinamidine synthase subunit PurS: purS (GXP67_13625); phosphoribosylformylglycinamidine synthase subunit PurQ / glutaminase: purQ (GXP67_15370); phosphoribosylformylglycinamidine synthase subunit PurL: purL (GXP67_27445).
5. 2-(Formamido)-N1-(5'-phosphoribosyl)acetamidine => Aminoimidazole ribotide. ATP + 2-(Formamido)-N1-(5'-phosphoribosyl)acetamidine <=> ADP + Orthophosphate + Aminoimidazole ribotide (R04208, EC 6.3.3.1). Catalysed by phosphoribosylformylglycinamidine cyclo-ligase: GXP67_11130.
6. Aminoimidazole ribotide => 5-Carboxyamino-1-(5-phospho-D-ribosyl)imidazole. ATP + Aminoimidazole ribotide + HCO3- <=> ADP + Orthophosphate + 5-Carboxyamino-1-(5-phospho-D-ribosyl)imidazole (R07404, EC 6.3.4.18). Catalysed by 5-(carboxyamino)imidazole ribonucleotide synthase: GXP67_10315.
7. 5-Carboxyamino-1-(5-phospho-D-ribosyl)imidazole <=> 1-(5-Phospho-D-ribosyl)-5-amino-4-imidazolecarboxylate (R07405, EC 5.4.99.18). Catalysed by 5-(carboxyamino)imidazole ribonucleotide mutase: purE (GXP67_10310).
8. 1-(5-Phospho-D-ribosyl)-5-amino-4-imidazolecarboxylate <=> 1-(5'-Phosphoribosyl)-5-amino-4-(N-succinocarboxamide)-imidazole. ATP + 1-(5-Phospho-D-ribosyl)-5-amino-4-imidazolecarboxylate + L-Aspartate <=> ADP + Orthophosphate + 1-(5'-Phosphoribosyl)-5-amino-4-(N-succinocarboxamide)-imidazole (R04591, EC 6.3.2.6). Catalysed by phosphoribosylaminoimidazole-succinocarboxamide synthase: GXP67_25515.
9. 1-(5'-Phosphoribosyl)-5-amino-4-(N-succinocarboxamide)-imidazole <=> 1-(5'-Phosphoribosyl)-5-amino-4-imidazolecarboxamide. 1-(5'-Phosphoribosyl)-5-amino-4-(N-succinocarboxamide)-imidazole <=> Fumarate + 1-(5'-Phosphoribosyl)-5-amino-4-imidazolecarboxamide (R04559, EC 4.3.2.2). Catalysed by adenylosuccinate lyase: purB (GXP67_22705).
10. 1-(5'-Phosphoribosyl)-5-amino-4-imidazolecarboxamide => 1-(5'-Phosphoribosyl)-5-formamido-4-imidazolecarboxamide. 10-Formyltetrahydrofolate + 1-(5'-Phosphoribosyl)-5-amino-4-imidazolecarboxamide <=> Tetrahydrofolate + 1-(5'-Phosphoribosyl)-5-formamido-4-imidazolecarboxamide (R04560, EC 2.1.2.3). Catalysed by phosphoribosylaminoimidazolecarboxamide formyltransferase / IMP cyclohydrolase: purH (GXP67_19185).
11. 1-(5'-Phosphoribosyl)-5-formamido-4-imidazolecarboxamide <=> IMP. IMP + H2O <=> 1-(5'-Phosphoribosyl)-5-formamido-4-imidazolecarboxamide (R01127, EC 3.5.4.10). Catalysed by phosphoribosylaminoimidazolecarboxamide formyltransferase / IMP cyclohydrolase: purH.

## Reaction sequence 2 (genes listed for only part of it)
1. AMP => IMP. Reaction R00181. No gene is listed for this step.
2. IMP => Inosine. IMP + H2O <=> Inosine + Orthophosphate (R01126, EC 3.1.3.5, 3.1.3.-). Catalysed by 5'/3'-nucleotidase: surE (GXP67_10590); GMP/IMP 5'-nucleotidase: GXP67_01380.
3. From the substrate of step 1: AMP => Adenosine. AMP + H2O <=> Adenosine + Orthophosphate (R00183, EC 3.1.3.5). Catalysed by 5'/3'-nucleotidase: surE.
4. Adenosine => Inosine. Adenosine + H2O <=> Inosine + Ammonia (R01560, EC 3.5.4.4). Catalysed by adenosine deaminase: add (GXP67_34135); purine-nucleoside/S-methyl-5'-thioadenosine phosphorylase / adenosine deaminase: pgeF (GXP67_23575).
5. Inosine <=> Hypoxanthine. Inosine + Orthophosphate <=> Hypoxanthine + alpha-D-Ribose 1-phosphate (R01863, EC 2.4.2.1). Catalysed by purine-nucleoside phosphorylase: GXP67_13635; purine-nucleoside/S-methyl-5'-thioadenosine phosphorylase / adenosine deaminase: pgeF.
6. Hypoxanthine => Xanthine. Hypoxanthine + NAD+ + H2O <=> Xanthine + NADH + H+ (R01768, EC 1.17.1.4). Catalysed by xanthine dehydrogenase YagR molybdenum-binding subunit: GXP67_06615, GXP67_13965; xanthine dehydrogenase YagS FAD-binding subunit: GXP67_06610, GXP67_13970; xanthine dehydrogenase YagT iron-sulfur-binding subunit: GXP67_06605, GXP67_13975.
7. Xanthine => Urate. Xanthine + NAD+ + H2O <=> Urate + NADH + H+ (R02103, EC 1.17.1.4). Catalysed by xanthine dehydrogenase YagR molybdenum-binding subunit: GXP67_06615, GXP67_13965; xanthine dehydrogenase YagS FAD-binding subunit: GXP67_06610, GXP67_13970; xanthine dehydrogenase YagT iron-sulfur-binding subunit: GXP67_06605, GXP67_13975.

## Reaction sequence 3
1. IMP => N6-(1,2-Dicarboxyethyl)-AMP. GTP + IMP + L-Aspartate <=> GDP + Orthophosphate + N6-(1,2-Dicarboxyethyl)-AMP (R01135, EC 6.3.4.4). Catalysed by adenylosuccinate synthase: GXP67_04615.
2. N6-(1,2-Dicarboxyethyl)-AMP => AMP. N6-(1,2-Dicarboxyethyl)-AMP <=> Fumarate + AMP (R01083, EC 4.3.2.2). Catalysed by adenylosuccinate lyase: purB.
3. AMP <=> ADP. ATP + AMP <=> 2 ADP (R00127, EC 2.7.4.3). Catalysed by adenylate kinase: GXP67_26865.
4. ADP <=> ATP. ATP + NDP <=> ADP + Nucleoside triphosphate (R00331, EC 2.7.4.6). Catalysed by nucleoside-diphosphate kinase: GXP67_13245.

## Reaction sequence 4
1. ADP => dADP. dADP + Thioredoxin disulfide + H2O <=> Thioredoxin + ADP (R02017, EC 1.17.4.1). Catalysed by ribonucleoside-diphosphate reductase alpha chain: GXP67_13650; ribonucleoside-diphosphate reductase beta chain: GXP67_13645.
2. dADP <=> dATP. ATP + dADP <=> ADP + dATP (R01137, EC 2.7.4.6). Catalysed by nucleoside-diphosphate kinase: GXP67_13245.
3. New starting compound: GDP => dGDP. dGDP + Thioredoxin disulfide + H2O <=> GDP + Thioredoxin (R02019, EC 1.17.4.1). Catalysed by ribonucleoside-diphosphate reductase alpha chain: GXP67_13650; ribonucleoside-diphosphate reductase beta chain: GXP67_13645.
4. dGDP <=> dGTP. ATP + dGDP <=> ADP + dGTP (R01857, EC 2.7.4.6). Catalysed by nucleoside-diphosphate kinase: GXP67_13245.
5. New starting compound: CDP => dCDP. dCDP + Thioredoxin disulfide + H2O <=> Thioredoxin + CDP (R02024, EC 1.17.4.1). Catalysed by ribonucleoside-diphosphate reductase alpha chain: GXP67_13650; ribonucleoside-diphosphate reductase beta chain: GXP67_13645.
6. dCDP => dCTP. ATP + dCDP <=> ADP + dCTP (R02326, EC 2.7.4.6). Catalysed by nucleoside-diphosphate kinase: GXP67_13245.
7. New starting compound: UDP => dUDP. dUDP + Thioredoxin disulfide + H2O <=> Thioredoxin + UDP (R02018, EC 1.17.4.1). Catalysed by ribonucleoside-diphosphate reductase alpha chain: GXP67_13650; ribonucleoside-diphosphate reductase beta chain: GXP67_13645.
8. dUDP => dUTP. ATP + dUDP <=> ADP + dUTP (R02331, EC 2.7.4.6). Catalysed by nucleoside-diphosphate kinase: GXP67_13245.

## Reaction sequence 5
1. GMP => Guanosine. GMP + H2O <=> Guanosine + Orthophosphate (R01227, EC 3.1.3.5, 3.1.3.-). Catalysed by 5'/3'-nucleotidase: surE; GMP/IMP 5'-nucleotidase: GXP67_01380.
2. Guanosine <=> Guanine. Guanosine + Orthophosphate <=> Guanine + alpha-D-Ribose 1-phosphate (R02147, EC 2.4.2.1). Catalysed by purine-nucleoside phosphorylase: GXP67_13635; purine-nucleoside/S-methyl-5'-thioadenosine phosphorylase / adenosine deaminase: pgeF.
3. Guanine => Xanthine. Guanine + H2O <=> Xanthine + Ammonia (R01676, EC 3.5.4.3). Catalysed by guanine deaminase: GXP67_17800.
4. Xanthine => Urate. Reaction R02103 (GXP67_06615, GXP67_13965, GXP67_06610, GXP67_13970, GXP67_06605, GXP67_13975), as in step 7 of reaction sequence 2.

## Reaction sequence 6 (genes listed for only part of it)
1. IMP => Xanthosine 5'-phosphate. IMP + NAD+ + H2O <=> Xanthosine 5'-phosphate + NADH + H+ (R01130, EC 1.1.1.205). Catalysed by IMP dehydrogenase: guaB (GXP67_17945).
2. Xanthosine 5'-phosphate => GMP. Reaction R01230 or R01231. No gene is listed for this step.
3. GMP <=> GDP. ATP + GMP <=> ADP + GDP (R00332, EC 2.7.4.8). Catalysed by guanylate kinase: gmk (GXP67_10685).
4. GDP <=> GTP. ATP + GDP <=> ADP + GTP (R00330, EC 2.7.4.6). Catalysed by nucleoside-diphosphate kinase: GXP67_13245.

## Further reactions
D-Ribose 5-phosphate => 5-Phospho-alpha-D-ribose 1-diphosphate. ATP + D-Ribose 5-phosphate <=> AMP + 5-Phospho-alpha-D-ribose 1-diphosphate (R01049, EC 2.7.6.1). Catalysed by ribose-phosphate pyrophosphokinase: GXP67_11290, prs (GXP67_34365).
AMP => Adenine. AMP + H2O <=> Adenine + D-Ribose 5-phosphate (R00182, EC 3.2.2.4). Catalysed by AMP nucleosidase: GXP67_18600.
Adenine => Hypoxanthine. Adenine + H2O <=> Hypoxanthine + Ammonia (R01244, EC 3.5.4.2). Catalysed by adenine deaminase: ade (GXP67_28355).
Hypoxanthine => IMP. IMP + Diphosphate <=> Hypoxanthine + 5-Phospho-alpha-D-ribose 1-diphosphate (R01132, EC 2.4.2.8). Catalysed by hypoxanthine phosphoribosyltransferase: hpt (GXP67_26870).
Adenine <=> Deoxyadenosine. Deoxyadenosine + Orthophosphate <=> Adenine + 2-Deoxy-D-ribose 1-phosphate (R02557, EC 2.4.2.1). Catalysed by purine-nucleoside phosphorylase: GXP67_13635.
Deoxyadenosine => dAMP. ATP + Deoxyadenosine <=> ADP + dAMP (R02089, EC 2.7.1.76). Catalysed by deoxyadenosine/deoxycytidine kinase: GXP67_21215.
dAMP <=> dADP. ATP + dAMP <=> ADP + dADP (R01547, EC 2.7.4.3). Catalysed by adenylate kinase: GXP67_26865.
dAMP <=> Deoxyadenosine. dAMP + H2O <=> Deoxyadenosine + Orthophosphate (R02088, EC 3.1.3.5). Catalysed by 5'/3'-nucleotidase: surE.
Deoxyadenosine => Deoxyinosine. Deoxyadenosine + H2O <=> Deoxyinosine + Ammonia (R02556, EC 3.5.4.4). Catalysed by adenosine deaminase: add.
Deoxyinosine <=> Hypoxanthine. Deoxyinosine + Orthophosphate <=> Hypoxanthine + 2-Deoxy-D-ribose 1-phosphate (R02748, EC 2.4.2.1). Catalysed by purine-nucleoside phosphorylase: GXP67_13635.
Adenosine <=> Adenine. Adenosine + Orthophosphate <=> Adenine + alpha-D-Ribose 1-phosphate (R01561, EC 2.4.2.1). Catalysed by purine-nucleoside phosphorylase: GXP67_13635; purine-nucleoside/S-methyl-5'-thioadenosine phosphorylase / adenosine deaminase: pgeF.
Xanthine => Xanthosine 5'-phosphate. Xanthosine 5'-phosphate + Diphosphate <=> Xanthine + 5-Phospho-alpha-D-ribose 1-diphosphate (R02142, EC 2.4.2.8). Catalysed by hypoxanthine phosphoribosyltransferase: hpt.
Xanthosine 5'-phosphate => Xanthosine. Xanthosine 5'-phosphate + H2O <=> Xanthosine + Orthophosphate (R02719, EC 3.1.3.5). Catalysed by 5'/3'-nucleotidase: surE.
Xanthosine <=> Xanthine. Xanthosine + Orthophosphate <=> Xanthine + alpha-D-Ribose 1-phosphate (R02297, EC 2.4.2.1). Catalysed by purine-nucleoside phosphorylase: GXP67_13635.
ATP => 3',5'-Cyclic AMP. ATP <=> 3',5'-Cyclic AMP + Diphosphate (R00089, EC 4.6.1.1). Catalysed by adenylate cyclase: GXP67_06550, GXP67_10015, GXP67_13680, GXP67_25415, GXP67_25455, GXP67_34705, GXP67_36435.
3',5'-Cyclic AMP => AMP. 3',5'-Cyclic AMP + H2O <=> AMP (R00191, EC 3.1.4.53). Catalysed by 3',5'-cyclic-AMP phosphodiesterase: GXP67_07355, GXP67_18625.
Guanine => GMP. GMP + Diphosphate <=> Guanine + 5-Phospho-alpha-D-ribose 1-diphosphate (R01229, EC 2.4.2.8). Catalysed by hypoxanthine phosphoribosyltransferase: hpt.
dGTP => dGMP. dGTP + H2O <=> dGMP + Diphosphate (R01855, EC 3.6.1.-). Catalysed by XTP/dITP diphosphohydrolase: GXP67_23205.
dGMP <=> Deoxyguanosine. dGMP + H2O <=> Deoxyguanosine + Orthophosphate (R01968, EC 3.1.3.5). Catalysed by 5'/3'-nucleotidase: surE.
dGMP <=> dGDP. ATP + dGMP <=> ADP + dGDP (R02090, EC 2.7.4.8). Catalysed by guanylate kinase: gmk.
N6-Succino-2-amino-2'-deoxyadenylate => dZMP. N6-Succino-2-amino-2'-deoxyadenylate <=> dZMP + Fumarate (R12851, EC 4.3.2.2). Catalysed by adenylosuccinate lyase: purB.
dZMP => dZDP. dZMP + ATP <=> dZDP + ADP (R12852, EC 2.7.4.8). Catalysed by guanylate kinase: gmk.
dZDP => dZTP. dZDP + ATP <=> dZTP + ADP (R12853, EC 2.7.4.6). Catalysed by nucleoside-diphosphate kinase: GXP67_13245.
Deoxyguanosine <=> Guanine. Deoxyguanosine + Orthophosphate <=> Guanine + 2-Deoxy-D-ribose 1-phosphate (R01969, EC 2.4.2.1). Catalysed by purine-nucleoside phosphorylase: GXP67_13635.
GTP => Guanosine 3'-diphosphate 5'-triphosphate. ATP + GTP <=> AMP + Guanosine 3'-diphosphate 5'-triphosphate (R00429, EC 2.7.6.5). Catalysed by GTP diphosphokinase / guanosine-3',5'-bis(diphosphate) 3'-diphosphatase: GXP67_27060.
Guanosine 3'-diphosphate 5'-triphosphate <=> Guanosine 3',5'-bis(diphosphate). Guanosine 3'-diphosphate 5'-triphosphate + H2O <=> Guanosine 3',5'-bis(diphosphate) + Orthophosphate (R03409, EC 3.6.1.11, 3.6.1.40). Catalysed by exopolyphosphatase / guanosine-5'-triphosphate,3'-diphosphate pyrophosphatase: GXP67_16220, GXP67_25835.
Guanosine 3',5'-bis(diphosphate) <=> GDP. Guanosine 3',5'-bis(diphosphate) + H2O <=> GDP + Diphosphate (R00336, EC 3.1.7.2). Catalysed by GTP diphosphokinase / guanosine-3',5'-bis(diphosphate) 3'-diphosphatase: GXP67_27060; guanosine-3',5'-bis(diphosphate) 3'-pyrophosphohydrolase: GXP67_10195.
GTP => 3',5'-Cyclic GMP. GTP <=> 3',5'-Cyclic GMP + Diphosphate (R00434, EC 4.6.1.1). Catalysed by adenylate cyclase: GXP67_06550, GXP67_10015, GXP67_13680, GXP67_25415, GXP67_25455, GXP67_34705, GXP67_36435.
IDP <=> ITP. ATP + IDP <=> ADP + ITP (R00722, EC 2.7.4.6). Catalysed by nucleoside-diphosphate kinase: GXP67_13245.
ITP => IMP. ITP + H2O <=> IMP + Diphosphate (R00720, EC 3.6.1.66). Catalysed by XTP/dITP diphosphohydrolase: GXP67_23205.
ADP-ribose => D-Ribose 5-phosphate. ADP-ribose + H2O <=> AMP + D-Ribose 5-phosphate (R01054, EC 3.6.1.13, 3.6.1.-). Catalysed by ADP-ribose diphosphatase: GXP67_24700, GXP67_26170.
alpha-D-Ribose 1-phosphate <=> D-Ribose 5-phosphate (R01057, EC 5.4.2.2). Catalysed by phosphoglucomutase: GXP67_18595.
XTP => Xanthosine 5'-phosphate. XTP + H2O <=> Xanthosine 5'-phosphate + Diphosphate (R02720, EC 3.6.1.66). Catalysed by XTP/dITP diphosphohydrolase: GXP67_23205.
dIDP <=> dITP. ATP + dIDP <=> ADP + dITP (R03530, EC 2.7.4.6). Catalysed by nucleoside-diphosphate kinase: GXP67_13245.
dITP => 2'-Deoxyinosine 5'-phosphate. dITP + H2O <=> 2'-Deoxyinosine 5'-phosphate + Diphosphate (R03531, EC 3.6.1.66). Catalysed by XTP/dITP diphosphohydrolase: GXP67_23205.
3'-AMP => Adenosine. 3'-AMP + H2O <=> Adenosine + Orthophosphate (R01562, EC 3.1.3.6). Catalysed by 5'/3'-nucleotidase: surE.
Guanosine 3'-phosphate => Guanosine. Guanosine 3'-phosphate + H2O <=> Guanosine + Orthophosphate (R02148, EC 3.1.3.6). Catalysed by 5'/3'-nucleotidase: surE.
Sulfate => Adenylyl sulfate. ATP + Sulfate <=> Diphosphate + Adenylyl sulfate (R00529, EC 2.7.7.4). Catalysed by sulfate adenylyltransferase subunit 1: cysN (GXP67_29445); sulfate adenylyltransferase subunit 2: cysD (GXP67_18225).
Adenylyl sulfate => 3'-Phosphoadenylyl sulfate. ATP + Adenylyl sulfate <=> ADP + 3'-Phosphoadenylyl sulfate (R00509, EC 2.7.1.25). Catalysed by adenylylsulfate kinase: cysC (GXP67_29010).

Name of this pathway: Purine metabolism - Rhodocytophaga rosea
KEGG pathway rhoz00230
Class: Metabolism > Nucleotide metabolism

## Modules complete in this genome
De novo purine biosynthesis, PRPP + glutamine => IMP (M00048)
Adenine ribonucleotide biosynthesis, IMP => ADP,ATP (M00049)
Deoxyribonucleotide biosynthesis, ADP/GDP/CDP/UDP => dATP/dGTP/dCTP/dUTP (M00053)
PRPP biosynthesis, ribose-5P => PRPP (M00005)
Guanine ribonucleotide degradation, GMP => Urate (M00959)
Adenine ribonucleotide degradation, AMP => Urate (M00958)
